Organism: Pseudoclavibacter chungangensis. Proteins placed by automatic annotation (unreviewed entries).

Sub-pathway: GMP from XMP (L-Gln route)
Step 1 of 1: GMP synthase (glutamine-hydrolyzing) (EC 6.3.5.2). Genes: guaA (F8O01_02485, A0A7J5C143)
  XMP + L-glutamine + ATP + H2O = GMP + L-glutamate + AMP + diphosphate + 2 H(+) [RHEA:11680]

Pathway: GMP biosynthesis (purine metabolism) in Pseudoclavibacter chungangensis.
